# Manes.13G120400 targets

Organism: Manihot esculenta
Source: PlantRegMap
Method: promoter scan with the factor's binding motif, no further support

Genes with the motif in their promoter (1679):
Manes.01G005900, Manes.01G008000, Manes.01G010400, Manes.01G012800, Manes.01G013200, Manes.01G013300, Manes.01G015200, Manes.01G015400, Manes.01G017900, Manes.01G019300, Manes.01G020000, Manes.01G025000, Manes.01G027100, Manes.01G028100, Manes.01G028900, Manes.01G029100, Manes.01G029700, Manes.01G029800, Manes.01G030000, Manes.01G031300, Manes.01G031600, Manes.01G033400, Manes.01G035000, Manes.01G036700, Manes.01G037200,
Manes.01G037300, Manes.01G037600, Manes.01G040200, Manes.01G040600, Manes.01G048600, Manes.01G051400, Manes.01G052700, Manes.01G053500, Manes.01G055300, Manes.01G058400, Manes.01G058500, Manes.01G065900, Manes.01G066800, Manes.01G071100, Manes.01G071400, Manes.01G071500, Manes.01G073400, Manes.01G075900, Manes.01G077500, Manes.01G077600, Manes.01G079900, Manes.01G080600, Manes.01G081700, Manes.01G082800, Manes.01G083100,
Manes.01G084500, Manes.01G084700, Manes.01G087000, Manes.01G089600, Manes.01G089700, Manes.01G090900, Manes.01G091700, Manes.01G092000, Manes.01G093100, Manes.01G094500, Manes.01G094900, Manes.01G097900, Manes.01G099900, Manes.01G101500, Manes.01G104800, Manes.01G104900, Manes.01G109100, Manes.01G113200, Manes.01G114700, Manes.01G116100, Manes.01G122400, Manes.01G122600, Manes.01G124200, Manes.01G127200, Manes.01G129000,
Manes.01G130500, Manes.01G131800, Manes.01G133200, Manes.01G134000, Manes.01G136900, Manes.01G139300, Manes.01G146000, Manes.01G146700, Manes.01G148000, Manes.01G148100, Manes.01G148900, Manes.01G150300, Manes.01G152100, Manes.01G153600, Manes.01G153800, Manes.01G154900, Manes.01G156000, Manes.01G156600, Manes.01G157300, Manes.01G157900, Manes.01G158500, Manes.01G160200, Manes.01G160700, Manes.01G161500, Manes.01G162800,
Manes.01G163300, Manes.01G164000, Manes.01G164100, Manes.01G164300, Manes.01G167200, Manes.01G167500, Manes.01G167900, Manes.01G168700, Manes.01G169300, Manes.01G170800, Manes.01G172800, Manes.01G174900, Manes.01G177100, Manes.01G177300, Manes.01G177500, Manes.01G177900, Manes.01G178200, Manes.01G180000, Manes.01G181300, Manes.01G182800, Manes.01G184400, Manes.01G184500, Manes.01G185000, Manes.01G185800, Manes.01G189400,
Manes.01G192100, Manes.01G192500, Manes.01G192600, Manes.01G193400, Manes.01G194300, Manes.01G195100, Manes.01G196700, Manes.01G196900, Manes.01G197100, Manes.01G198500, Manes.01G202300, Manes.01G205100, Manes.01G207600, Manes.01G208900, Manes.01G209500, Manes.01G210100, Manes.01G210400, Manes.01G210700, Manes.01G210800, Manes.01G212100, Manes.01G214300, Manes.01G215800, Manes.01G216800, Manes.01G216900, Manes.01G219800,
Manes.01G219900, Manes.01G220400, Manes.01G221900, Manes.01G227300, Manes.01G227900, Manes.01G228300, Manes.01G228800, Manes.01G229100, Manes.01G229200, Manes.01G229400, Manes.01G230100, Manes.01G231600, Manes.01G234200, Manes.01G237400, Manes.01G237500, Manes.01G240200, Manes.01G241400, Manes.01G241700, Manes.01G243400, Manes.01G243600, Manes.01G244400, Manes.01G246500, Manes.01G248500, Manes.01G249400, Manes.01G249500,
Manes.01G250600, Manes.01G251600, Manes.01G255200, Manes.01G257300, Manes.01G258100, Manes.01G258400, Manes.01G261400, Manes.01G262300, Manes.01G262500, Manes.01G263700, Manes.01G267600, Manes.01G268100, Manes.01G270800, Manes.01G272300, Manes.01G273200, Manes.02G001900, Manes.02G004000, Manes.02G004200, Manes.02G004800, Manes.02G007200, Manes.02G007300, Manes.02G007400, Manes.02G008100, Manes.02G009900, Manes.02G011000,
Manes.02G014500, Manes.02G022300, Manes.02G022600, Manes.02G028100, Manes.02G030400, Manes.02G035900, Manes.02G039100, Manes.02G041700, Manes.02G049600, Manes.02G054800, Manes.02G056300, Manes.02G059700, Manes.02G061400, Manes.02G065800, Manes.02G066700, Manes.02G067100, Manes.02G067200, Manes.02G067300, Manes.02G069000, Manes.02G069200, Manes.02G071000, Manes.02G071400, Manes.02G071700, Manes.02G072800, Manes.02G073400,
Manes.02G073900, Manes.02G074600, Manes.02G075000, Manes.02G075700, Manes.02G076600, Manes.02G079300, Manes.02G079800, Manes.02G083900, Manes.02G084800, Manes.02G090000, Manes.02G090900, Manes.02G091000, Manes.02G091100, Manes.02G091800, Manes.02G092800, Manes.02G110400, Manes.02G111300, Manes.02G114500, Manes.02G117200, Manes.02G120300, Manes.02G120700, Manes.02G121100, Manes.02G121500, Manes.02G122000, Manes.02G122400,
Manes.02G123200, Manes.02G126100, Manes.02G130300, Manes.02G136900, Manes.02G141500, Manes.02G144000, Manes.02G145700, Manes.02G147700, Manes.02G148500, Manes.02G153000, Manes.02G155900, Manes.02G156200, Manes.02G157100, Manes.02G159800, Manes.02G163800, Manes.02G164500, Manes.02G168000, Manes.02G171300, Manes.02G171500, Manes.02G171900, Manes.02G172400, Manes.02G173600, Manes.02G178600, Manes.02G186500, Manes.02G186800,
Manes.02G192300, Manes.02G193600, Manes.02G193700, Manes.02G193800, Manes.02G196300, Manes.02G199100, Manes.02G199800, Manes.02G207300, Manes.02G209000, Manes.02G216200, Manes.02G216700, Manes.02G219500, Manes.02G223200, Manes.02G226700, Manes.03G003200, Manes.03G004000, Manes.03G005600, Manes.03G015700, Manes.03G016900, Manes.03G018800, Manes.03G020000, Manes.03G020800, Manes.03G022400, Manes.03G022600, Manes.03G023200,
Manes.03G023500, Manes.03G026500, Manes.03G026700, Manes.03G028400, Manes.03G028700, Manes.03G035900, Manes.03G036000, Manes.03G037400, Manes.03G037800, Manes.03G038000, Manes.03G038600, Manes.03G039700, Manes.03G040900, Manes.03G046500, Manes.03G047900, Manes.03G049400, Manes.03G049500, Manes.03G054300, Manes.03G055000, Manes.03G055300, Manes.03G057000, Manes.03G057500, Manes.03G059100, Manes.03G059600, Manes.03G061000,
Manes.03G062600, Manes.03G064500, Manes.03G067800, Manes.03G071900, Manes.03G074000, Manes.03G077200, Manes.03G077700, Manes.03G080300, Manes.03G082100, Manes.03G083900, Manes.03G085700, Manes.03G086300, Manes.03G088300, Manes.03G097400, Manes.03G104300, Manes.03G104600, Manes.03G104700, Manes.03G105000, Manes.03G107400, Manes.03G107700, Manes.03G107800, Manes.03G108300, Manes.03G110000, Manes.03G110900, Manes.03G113100,
Manes.03G113500, Manes.03G116100, Manes.03G117000, Manes.03G117400, Manes.03G117600, Manes.03G124400, Manes.03G124500, Manes.03G127400, Manes.03G130400, Manes.03G130900, Manes.03G131000, Manes.03G133800, Manes.03G136600, Manes.03G139100, Manes.03G139600, Manes.03G142600, Manes.03G142900, Manes.03G143000, Manes.03G143900, Manes.03G146700, Manes.03G147600, Manes.03G149300, Manes.03G155800, Manes.03G156600, Manes.03G168200,
Manes.03G169500, Manes.03G170300, Manes.03G172500, Manes.03G173900, Manes.03G175100, Manes.03G176100, Manes.03G176400, Manes.03G180000, Manes.03G185300, Manes.03G187900, Manes.03G188100, Manes.03G191700, Manes.03G191900, Manes.03G194900, Manes.03G197900, Manes.03G200800, Manes.03G203100, Manes.03G204200, Manes.03G205200, Manes.03G208600, Manes.03G210300, Manes.04G001800, Manes.04G004700, Manes.04G004900, Manes.04G006000,
Manes.04G008700, Manes.04G009300, Manes.04G009900, Manes.04G010100, Manes.04G012100, Manes.04G019000, Manes.04G021600, Manes.04G023500, Manes.04G023600, Manes.04G025000, Manes.04G025100, Manes.04G025400, Manes.04G027800, Manes.04G031100, Manes.04G031400, Manes.04G034200, Manes.04G034700, Manes.04G036500, Manes.04G041700, Manes.04G041800, Manes.04G043600, Manes.04G045800, Manes.04G049900, Manes.04G056700, Manes.04G059200,
Manes.04G061200, Manes.04G065000, Manes.04G068100, Manes.04G072400, Manes.04G074800, Manes.04G075200, Manes.04G078500, Manes.04G078700, Manes.04G084900, Manes.04G087400, Manes.04G087900, Manes.04G094400, Manes.04G094600, Manes.04G096700, Manes.04G097900, Manes.04G104200, Manes.04G106200, Manes.04G106400, Manes.04G114500, Manes.04G116700, Manes.04G116800, Manes.04G121400, Manes.04G123500, Manes.04G126200, Manes.04G126800,
Manes.04G128700, Manes.04G128900, Manes.04G129000, Manes.04G132200, Manes.04G133500, Manes.04G135200, Manes.04G135800, Manes.04G142500, Manes.04G142600, Manes.04G144100, Manes.04G144200, Manes.04G146600, Manes.04G148400, Manes.04G150000, Manes.04G152000, Manes.04G153000, Manes.04G153100, Manes.04G155100, Manes.04G155500, Manes.04G156200, Manes.04G157900, Manes.04G159300, Manes.04G159400, Manes.04G159700, Manes.04G164000,
Manes.04G166000, Manes.05G005100, Manes.05G005700, Manes.05G006600, Manes.05G010400, Manes.05G011300, Manes.05G012800, Manes.05G013900, Manes.05G014300, Manes.05G017000, Manes.05G024600, Manes.05G030200, Manes.05G031000, Manes.05G033500, Manes.05G038500, Manes.05G043400, Manes.05G050300, Manes.05G053900, Manes.05G054900, Manes.05G057500, Manes.05G058300, Manes.05G058900, Manes.05G059600, Manes.05G063900, Manes.05G064800,
Manes.05G065800, Manes.05G067500, Manes.05G067800, Manes.05G068400, Manes.05G069700, Manes.05G070600, Manes.05G070900, Manes.05G073500, Manes.05G077300, Manes.05G082100, Manes.05G082400, Manes.05G085600, Manes.05G087700, Manes.05G090000, Manes.05G090300, Manes.05G095300, Manes.05G098300, Manes.05G099200, Manes.05G101100, Manes.05G101200, Manes.05G106600, Manes.05G107800, Manes.05G108300, Manes.05G110900, Manes.05G113400,
Manes.05G113800, Manes.05G117000, Manes.05G117100, Manes.05G117600, Manes.05G118200, Manes.05G118500, Manes.05G125300, Manes.05G125800, Manes.05G125900, Manes.05G127900, Manes.05G130000, Manes.05G132700, Manes.05G135800, Manes.05G136200, Manes.05G138800, Manes.05G140400, Manes.05G141500, Manes.05G143100, Manes.05G143400, Manes.05G143500, Manes.05G145100, Manes.05G146400, Manes.05G148100, Manes.05G148800, Manes.05G150800,
Manes.05G151500, Manes.05G153800, Manes.05G159000, Manes.05G159400, Manes.05G164800, Manes.05G165000, Manes.05G165400, Manes.05G166100, Manes.05G167200, Manes.05G169900, Manes.05G171700, Manes.05G175800, Manes.05G178200, Manes.05G178300, Manes.05G183200, Manes.05G188700, Manes.05G189700, Manes.05G189800, Manes.05G190000, Manes.05G190400, Manes.05G193300, Manes.05G197400, Manes.05G198200, Manes.05G198400, Manes.05G199900,
Manes.05G202300, Manes.05G203500, Manes.05G203700, Manes.05G203800, Manes.05G204400, Manes.05G205400, Manes.05G205600, Manes.05G207200, Manes.06G001500, Manes.06G002900, Manes.06G012700, Manes.06G014900, Manes.06G015000, Manes.06G016900, Manes.06G019000, Manes.06G022800, Manes.06G024400, Manes.06G024700, Manes.06G025500, Manes.06G026200, Manes.06G027100, Manes.06G033200, Manes.06G039700, Manes.06G039800, Manes.06G041600,
Manes.06G041800, Manes.06G046100, Manes.06G047300, Manes.06G048700, Manes.06G050800, Manes.06G050900, Manes.06G052400, Manes.06G054100, Manes.06G056100, Manes.06G059100, Manes.06G059900, Manes.06G062100, Manes.06G062700, Manes.06G063200, Manes.06G065700, Manes.06G066900, Manes.06G067900, Manes.06G068700, Manes.06G070600, Manes.06G071100, Manes.06G071200, Manes.06G071700, Manes.06G072300, Manes.06G076800, Manes.06G077700,
Manes.06G079900, Manes.06G084200, Manes.06G089600, Manes.06G091900, Manes.06G092400, Manes.06G095700, Manes.06G102300, Manes.06G103800, Manes.06G104100, Manes.06G104400, Manes.06G110300, Manes.06G110900, Manes.06G112100, Manes.06G119200, Manes.06G121800, Manes.06G122300, Manes.06G125700, Manes.06G127100, Manes.06G129400, Manes.06G135000, Manes.06G135600, Manes.06G137000, Manes.06G138100, Manes.06G139300, Manes.06G139400,
Manes.06G143200, Manes.06G144400, Manes.06G147500, Manes.06G148400, Manes.06G148600, Manes.06G150500, Manes.06G150700, Manes.06G155000, Manes.06G157100, Manes.06G158100, Manes.06G160900, Manes.06G163600, Manes.06G169500, Manes.06G175700, Manes.07G007100, Manes.07G010600, Manes.07G011800, Manes.07G013900, Manes.07G015000, Manes.07G018600, Manes.07G018900, Manes.07G021400, Manes.07G021700, Manes.07G023300, Manes.07G023400,
Manes.07G025900, Manes.07G027700, Manes.07G028200, Manes.07G032100, Manes.07G034000, Manes.07G035700, Manes.07G038300, Manes.07G041300, Manes.07G042000, Manes.07G046600, Manes.07G051500, Manes.07G051800, Manes.07G055200, Manes.07G055300, Manes.07G055400, Manes.07G055600, Manes.07G065100, Manes.07G066200, Manes.07G069100, Manes.07G072000, Manes.07G073000, Manes.07G073300, Manes.07G074500, Manes.07G074600, Manes.07G075700,
Manes.07G076800, Manes.07G081700, Manes.07G084900, Manes.07G087200, Manes.07G087800, Manes.07G090900, Manes.07G093400, Manes.07G093900, Manes.07G094800, Manes.07G095100, Manes.07G097200, Manes.07G101400, Manes.07G104400, Manes.07G106300, Manes.07G107800, Manes.07G107900, Manes.07G112200, Manes.07G112900, Manes.07G113300, Manes.07G113500, Manes.07G114800, Manes.07G114900, Manes.07G119600, Manes.07G122900, Manes.07G123100,
Manes.07G129600, Manes.07G130700, Manes.07G132400, Manes.07G134900, Manes.07G135900, Manes.07G143300, Manes.07G144000, Manes.08G000500, Manes.08G004800, Manes.08G005100, Manes.08G008600, Manes.08G010000, Manes.08G012200, Manes.08G013300, Manes.08G015400, Manes.08G015600, Manes.08G016500, Manes.08G018900, Manes.08G020000, Manes.08G021100, Manes.08G022500, Manes.08G026600, Manes.08G027500, Manes.08G028900, Manes.08G033600,
Manes.08G035600, Manes.08G036300, Manes.08G038100, Manes.08G041000, Manes.08G041500, Manes.08G043600, Manes.08G044100, Manes.08G049100, Manes.08G051800, Manes.08G052600, Manes.08G053300, Manes.08G056800, Manes.08G058900, Manes.08G059500, Manes.08G059700, Manes.08G060900, Manes.08G061500, Manes.08G062200, Manes.08G071800, Manes.08G071900, Manes.08G072000, Manes.08G072700, Manes.08G073400, Manes.08G079100, Manes.08G081700,
Manes.08G082600, Manes.08G082800, Manes.08G087800, Manes.08G088900, Manes.08G089900, Manes.08G092700, Manes.08G093400, Manes.08G094300, Manes.08G095300, Manes.08G098500, Manes.08G098600, Manes.08G101300, Manes.08G103700, Manes.08G104700, Manes.08G105800, Manes.08G106200, Manes.08G107600, Manes.08G108400, Manes.08G108800, Manes.08G109300, Manes.08G109400, Manes.08G114500, Manes.08G114700, Manes.08G115300, Manes.08G117100,
Manes.08G118500, Manes.08G120500, Manes.08G123700, Manes.08G129200, Manes.08G129900, Manes.08G132200, Manes.08G133900, Manes.08G135000, Manes.08G135300, Manes.08G135400, Manes.08G136100, Manes.08G136600, Manes.08G138000, Manes.08G138600, Manes.08G138700, Manes.08G143900, Manes.08G146300, Manes.08G148100, Manes.08G149000, Manes.08G150500, Manes.08G151300, Manes.08G153700, Manes.08G154100, Manes.08G154800, Manes.08G155600,
Manes.08G155800, Manes.08G158000, Manes.08G160600, Manes.08G165800, Manes.08G167100, Manes.08G170000, Manes.09G000400, Manes.09G004700, Manes.09G008300, Manes.09G009300, Manes.09G009500, Manes.09G018300, Manes.09G020100, Manes.09G020200, Manes.09G021500, Manes.09G021600, Manes.09G021900, Manes.09G023700, Manes.09G025300, Manes.09G029200, Manes.09G029800, Manes.09G031800, Manes.09G033600, Manes.09G036100, Manes.09G037500,
Manes.09G038600, Manes.09G039500, Manes.09G040900, Manes.09G042800, Manes.09G047600, Manes.09G048400, Manes.09G054300, Manes.09G054700, Manes.09G055100, Manes.09G059400, Manes.09G059700, Manes.09G060900, Manes.09G063700, Manes.09G065200, Manes.09G066300, Manes.09G069400, Manes.09G072400, Manes.09G072500, Manes.09G073500, Manes.09G073800, Manes.09G074600, Manes.09G074900, Manes.09G076300, Manes.09G076500, Manes.09G076600,
Manes.09G077900, Manes.09G080500, Manes.09G081700, Manes.09G083500, Manes.09G084200, Manes.09G084500, Manes.09G085100, Manes.09G085200, Manes.09G085800, Manes.09G087400, Manes.09G090500, Manes.09G091100, Manes.09G092400, Manes.09G105000, Manes.09G106300, Manes.09G110900, Manes.09G111200, Manes.09G111600, Manes.09G111800, Manes.09G112500, Manes.09G116100, Manes.09G116600, Manes.09G117500, Manes.09G118700, Manes.09G120500,
Manes.09G120600, Manes.09G121100, Manes.09G122900, Manes.09G123600, Manes.09G128200, Manes.09G130800, Manes.09G131400, Manes.09G133400, Manes.09G135200, Manes.09G137000, Manes.09G141900, Manes.09G142800, Manes.09G145500, Manes.09G148500, Manes.09G155200, Manes.09G165900, Manes.09G170900, Manes.09G176200, Manes.09G177700, Manes.09G178700, Manes.09G179400, Manes.09G181100, Manes.09G182200, Manes.09G187100, Manes.09G188800,
Manes.10G006400, Manes.10G007500, Manes.10G010400, Manes.10G011600, Manes.10G012000, Manes.10G014400, Manes.10G017600, Manes.10G026200, Manes.10G032000, Manes.10G034100, Manes.10G040100, Manes.10G047300, Manes.10G050900, Manes.10G052500, Manes.10G055900, Manes.10G057600, Manes.10G060600, Manes.10G061500, Manes.10G061600, Manes.10G062500, Manes.10G069300, Manes.10G070900, Manes.10G074300, Manes.10G076000, Manes.10G082900,
Manes.10G092200, Manes.10G095300, Manes.10G098300, Manes.10G101400, Manes.10G101500, Manes.10G102700, Manes.10G108800, Manes.10G114500, Manes.10G115300, Manes.10G116800, Manes.10G117400, Manes.10G118900, Manes.10G119200, Manes.10G119300, Manes.10G120600, Manes.10G123300, Manes.10G128400, Manes.10G129200, Manes.10G130500, Manes.10G131200, Manes.10G131800, Manes.10G132000, Manes.10G132700, Manes.10G133000, Manes.10G140100,
Manes.10G141100, Manes.10G151600, Manes.10G152800, Manes.10G153800, Manes.11G004500, Manes.11G009300, Manes.11G010600, Manes.11G010900, Manes.11G011400, Manes.11G012500, Manes.11G015400, Manes.11G017300, Manes.11G017500, Manes.11G019600, Manes.11G019800, Manes.11G021500, Manes.11G022300, Manes.11G023400, Manes.11G027100, Manes.11G028600, Manes.11G031300, Manes.11G031900, Manes.11G036800, Manes.11G037800, Manes.11G048100,
Manes.11G050100, Manes.11G051400, Manes.11G053600, Manes.11G054200, Manes.11G056000, Manes.11G057400, Manes.11G057800, Manes.11G058400, Manes.11G059500, Manes.11G063900, Manes.11G070800, Manes.11G071400, Manes.11G073100, Manes.11G073800, Manes.11G078300, Manes.11G078400, Manes.11G079000, Manes.11G079100, Manes.11G081400, Manes.11G085100, Manes.11G085600, Manes.11G088200, Manes.11G090500, Manes.11G095300, Manes.11G100700,
Manes.11G103900, Manes.11G108400, Manes.11G109400, Manes.11G114600, Manes.11G115100, Manes.11G115900, Manes.11G118000, Manes.11G121200, Manes.11G123200, Manes.11G124100, Manes.11G125200, Manes.11G125300, Manes.11G125600, Manes.11G126000, Manes.11G127000, Manes.11G127500, Manes.11G130000, Manes.11G130200, Manes.11G131400, Manes.11G138900, Manes.11G139900, Manes.11G148300, Manes.11G148600, Manes.11G149800, Manes.11G150800,
Manes.11G152600, Manes.11G154700, Manes.11G156300, Manes.11G156800, Manes.11G160800, Manes.11G164500, Manes.11G165100, Manes.12G007000, Manes.12G008400, Manes.12G008600, Manes.12G010900, Manes.12G011400, Manes.12G012000, Manes.12G014400, Manes.12G017300, Manes.12G018400, Manes.12G019600, Manes.12G019700, Manes.12G022600, Manes.12G022700, Manes.12G022800, Manes.12G023200, Manes.12G023700, Manes.12G024300, Manes.12G026700,
Manes.12G030800, Manes.12G030900, Manes.12G032700, Manes.12G033200, Manes.12G033800, Manes.12G034400, Manes.12G036700, Manes.12G037100, Manes.12G043000, Manes.12G043400, Manes.12G044600, Manes.12G047500, Manes.12G050000, Manes.12G050600, Manes.12G051400, Manes.12G059400, Manes.12G059800, Manes.12G064200, Manes.12G064800, Manes.12G065100, Manes.12G069800, Manes.12G072300, Manes.12G073000, Manes.12G073200, Manes.12G075100,
Manes.12G082400, Manes.12G086500, Manes.12G097600, Manes.12G097900, Manes.12G101800, Manes.12G102400, Manes.12G106500, Manes.12G110300, Manes.12G111200, Manes.12G111700, Manes.12G113800, Manes.12G113900, Manes.12G118400, Manes.12G118500, Manes.12G120400, Manes.12G120500, Manes.12G124200, Manes.12G125700, Manes.12G126600, Manes.12G131100, Manes.12G133500, Manes.12G134400, Manes.12G135000, Manes.12G136100, Manes.12G136400,
Manes.12G138800, Manes.12G138900, Manes.12G140800, Manes.12G141400, Manes.12G142300, Manes.12G142900, Manes.12G143200, Manes.12G143400, Manes.12G148000, Manes.12G149700, Manes.12G153300, Manes.12G153600, Manes.12G154600, Manes.12G155300, Manes.12G156100, Manes.12G156800, Manes.12G158500, Manes.13G007200, Manes.13G009800, Manes.13G009900, Manes.13G010300, Manes.13G013800, Manes.13G015200, Manes.13G016400, Manes.13G020400,
Manes.13G020900, Manes.13G024800, Manes.13G024900, Manes.13G026200, Manes.13G029000, Manes.13G029600, Manes.13G032300, Manes.13G037500, Manes.13G038100, Manes.13G038500, Manes.13G040600, Manes.13G044600, Manes.13G047900, Manes.13G049600, Manes.13G050600, Manes.13G058900, Manes.13G061800, Manes.13G063400, Manes.13G065800, Manes.13G068900, Manes.13G069600, Manes.13G070100, Manes.13G070300, Manes.13G070800, Manes.13G072600,
Manes.13G072700, Manes.13G075700, Manes.13G076100, Manes.13G078100, Manes.13G081300, Manes.13G081400, Manes.13G081600, Manes.13G083500, Manes.13G090900, Manes.13G091500, Manes.13G091600, Manes.13G095900, Manes.13G096400, Manes.13G099900, Manes.13G100700, Manes.13G104200, Manes.13G107100, Manes.13G107600, Manes.13G108000, Manes.13G110300, Manes.13G113400, Manes.13G115700, Manes.13G116400, Manes.13G118200, Manes.13G120600,
Manes.13G120800, Manes.13G123000, Manes.13G123600, Manes.13G125100, Manes.13G129200, Manes.13G130000, Manes.13G130300, Manes.13G130700, Manes.13G130800, Manes.13G132100, Manes.13G135500, Manes.13G135900, Manes.13G140600, Manes.13G143500, Manes.13G148100, Manes.13G151100, Manes.13G152900, Manes.14G002000, Manes.14G002800, Manes.14G002900, Manes.14G005000, Manes.14G006600, Manes.14G008300, Manes.14G008400, Manes.14G008800,
Manes.14G009200, Manes.14G009400, Manes.14G009500, Manes.14G012000, Manes.14G017100, Manes.14G020100, Manes.14G024900, Manes.14G028100, Manes.14G029000, Manes.14G031800, Manes.14G032100, Manes.14G035100, Manes.14G036500, Manes.14G037200, Manes.14G038400, Manes.14G039600, Manes.14G039800, Manes.14G040600, Manes.14G040700, Manes.14G042300, Manes.14G043700, Manes.14G045700, Manes.14G050300, Manes.14G053000, Manes.14G054300,
Manes.14G057300, Manes.14G057500, Manes.14G059200, Manes.14G059500, Manes.14G060200, Manes.14G063100, Manes.14G064700, Manes.14G068800, Manes.14G071200, Manes.14G071700, Manes.14G080500, Manes.14G084300, Manes.14G086900, Manes.14G088900, Manes.14G089200, Manes.14G090200, Manes.14G091900, Manes.14G100800, Manes.14G100900, Manes.14G101600, Manes.14G102300, Manes.14G102500, Manes.14G102700, Manes.14G103300, Manes.14G103500,
Manes.14G105200, Manes.14G105500, Manes.14G108200, Manes.14G112700, Manes.14G112800, Manes.14G112900, Manes.14G113800, Manes.14G114400, Manes.14G121400, Manes.14G124800, Manes.14G127700, Manes.14G127800, Manes.14G128800, Manes.14G130100, Manes.14G132900, Manes.14G133200, Manes.14G133700, Manes.14G136100, Manes.14G139500, Manes.14G139900, Manes.14G141100, Manes.14G141700, Manes.14G145100, Manes.14G145800, Manes.14G146000,
Manes.14G146900, Manes.14G147500, Manes.14G147800, Manes.14G151600, Manes.14G153300, Manes.14G153500, Manes.14G155600, Manes.14G159000, Manes.14G160100, Manes.14G162200, Manes.14G162500, Manes.14G164000, Manes.14G166600, Manes.14G167800, Manes.14G173200, Manes.14G174100, Manes.15G001000, Manes.15G001900, Manes.15G003500, Manes.15G009900, Manes.15G011100, Manes.15G013300, Manes.15G014500, Manes.15G015100, Manes.15G016900,
Manes.15G017700, Manes.15G019800, Manes.15G022200, Manes.15G023100, Manes.15G028600, Manes.15G030500, Manes.15G030700, Manes.15G034700, Manes.15G037400, Manes.15G040300, Manes.15G041100, Manes.15G041500, Manes.15G041800, Manes.15G042400, Manes.15G043100, Manes.15G043900, Manes.15G045400, Manes.15G045800, Manes.15G046100, Manes.15G049500, Manes.15G049700, Manes.15G050100, Manes.15G057800, Manes.15G058700, Manes.15G062600,
Manes.15G064000, Manes.15G064800, Manes.15G065800, Manes.15G066300, Manes.15G066900, Manes.15G068200, Manes.15G069000, Manes.15G070500, Manes.15G070600, Manes.15G073000, Manes.15G077600, Manes.15G079100, Manes.15G085300, Manes.15G085900, Manes.15G087800, Manes.15G094200, Manes.15G095100, Manes.15G095400, Manes.15G097900, Manes.15G098200, Manes.15G098600, Manes.15G099900, Manes.15G100200, Manes.15G100300, Manes.15G101500,
Manes.15G104900, Manes.15G105600, Manes.15G105800, Manes.15G108000, Manes.15G112600, Manes.15G112700, Manes.15G112800, Manes.15G113000, Manes.15G113100, Manes.15G115300, Manes.15G119800, Manes.15G124600, Manes.15G126100, Manes.15G127600, Manes.15G131500, Manes.15G133400, Manes.15G138700, Manes.15G140500, Manes.15G142700, Manes.15G148400, Manes.15G151700, Manes.15G153500, Manes.15G155800, Manes.15G156000, Manes.15G159100,
Manes.15G159400, Manes.15G160500, Manes.15G165900, Manes.15G166100, Manes.15G166500, Manes.15G167000, Manes.15G171800, Manes.15G172000, Manes.15G172900, Manes.15G175000, Manes.15G175200, Manes.15G176300, Manes.15G177600, Manes.15G181000, Manes.15G182900, Manes.15G183300, Manes.15G185400, Manes.15G187700, Manes.15G191300, Manes.16G000700, Manes.16G001700, Manes.16G001800, Manes.16G003200, Manes.16G003500, Manes.16G005300,
Manes.16G006400, Manes.16G010900, Manes.16G017600, Manes.16G022900, Manes.16G023000, Manes.16G023900, Manes.16G027300, Manes.16G028700, Manes.16G031000, Manes.16G032400, Manes.16G034400, Manes.16G036300, Manes.16G039400, Manes.16G039800, Manes.16G040000, Manes.16G041000, Manes.16G042800, Manes.16G043700, Manes.16G044000, Manes.16G044700, Manes.16G044900, Manes.16G045200, Manes.16G046400, Manes.16G050900, Manes.16G051100,
Manes.16G055300, Manes.16G058300, Manes.16G062400, Manes.16G063900, Manes.16G064000, Manes.16G065000, Manes.16G065100, Manes.16G070700, Manes.16G071100, Manes.16G074600, Manes.16G074800, Manes.16G075800, Manes.16G080300, Manes.16G080400, Manes.16G080700, Manes.16G081000, Manes.16G081400, Manes.16G081700, Manes.16G081800, Manes.16G082800, Manes.16G083500, Manes.16G083800, Manes.16G084600, Manes.16G084700, Manes.16G085300,
Manes.16G089100, Manes.16G090700, Manes.16G090900, Manes.16G092400, Manes.16G093200, Manes.16G094100, Manes.16G094400, Manes.16G096200, Manes.16G097200, Manes.16G097400, Manes.16G097500, Manes.16G097900, Manes.16G098600, Manes.16G100700, Manes.16G104800, Manes.16G104900, Manes.16G105100, Manes.16G109800, Manes.16G110600, Manes.16G112100, Manes.16G112700, Manes.16G112800, Manes.16G112900, Manes.16G113200, Manes.16G113700,
Manes.16G114400, Manes.16G116400, Manes.16G117700, Manes.16G118200, Manes.16G118300, Manes.16G122900, Manes.16G123500, Manes.16G124600, Manes.16G125800, Manes.16G130400, Manes.16G130700, Manes.16G134700, Manes.16G136400, Manes.17G005100, Manes.17G006900, Manes.17G007400, Manes.17G009400, Manes.17G010700, Manes.17G010900, Manes.17G012100, Manes.17G014000, Manes.17G019000, Manes.17G019100, Manes.17G020800, Manes.17G022500,
Manes.17G026400, Manes.17G035100, Manes.17G035200, Manes.17G035500, Manes.17G038600, Manes.17G040900, Manes.17G043600, Manes.17G046400, Manes.17G047400, Manes.17G048200, Manes.17G048400, Manes.17G048500, Manes.17G053600, Manes.17G054400, Manes.17G056700, Manes.17G062100, Manes.17G063100, Manes.17G063900, Manes.17G065400, Manes.17G066100, Manes.17G067400, Manes.17G076600, Manes.17G076800, Manes.17G076900, Manes.17G081200,
Manes.17G081400, Manes.17G082900, Manes.17G089000, Manes.17G090900, Manes.17G092600, Manes.17G092800, Manes.17G094600, Manes.17G096100, Manes.17G096500, Manes.17G096800, Manes.17G100500, Manes.17G104400, Manes.17G104800, Manes.17G105100, Manes.17G106900, Manes.17G109900, Manes.17G113300, Manes.17G118100, Manes.17G118900, Manes.17G119500, Manes.17G120900, Manes.18G002000, Manes.18G002300, Manes.18G008400, Manes.18G010600,
Manes.18G018300, Manes.18G023200, Manes.18G026200, Manes.18G032200, Manes.18G035100, Manes.18G035400, Manes.18G038500, Manes.18G043300, Manes.18G046200, Manes.18G049200, Manes.18G051900, Manes.18G053100, Manes.18G055200, Manes.18G055500, Manes.18G058200, Manes.18G058500, Manes.18G060500, Manes.18G060600, Manes.18G062600, Manes.18G062900, Manes.18G063600, Manes.18G064900, Manes.18G065200, Manes.18G065700, Manes.18G066000,
Manes.18G070700, Manes.18G071900, Manes.18G072700, Manes.18G073800, Manes.18G077700, Manes.18G080000, Manes.18G080200, Manes.18G086000, Manes.18G090600, Manes.18G090700, Manes.18G093100, Manes.18G093300, Manes.18G094200, Manes.18G095100, Manes.18G095400, Manes.18G095600, Manes.18G098000, Manes.18G100500, Manes.18G101500, Manes.18G104800, Manes.18G107200, Manes.18G109500, Manes.18G110200, Manes.18G110600, Manes.18G111800,
Manes.18G114000, Manes.18G117300, Manes.18G118000, Manes.18G118900, Manes.18G121900, Manes.18G126900, Manes.18G129000, Manes.18G136800, Manes.18G138500, Manes.18G139100, Manes.18G142300, Manes.S015400, Manes.S017600, Manes.S019600, Manes.S024500, Manes.S024600, Manes.S027400, Manes.S029200, Manes.S029300, Manes.S030800, Manes.S038500, Manes.S043600, Manes.S045700, Manes.S045800, Manes.S046000,
Manes.S053200, Manes.S057300, Manes.S065700, Manes.S066400, Manes.S071700, Manes.S072000, Manes.S072200, Manes.S074400, Manes.S075200, Manes.S075400, Manes.S077400, Manes.S077500, Manes.S077700, Manes.S078700, Manes.S080300, Manes.S085000, Manes.S085800, Manes.S086100, Manes.S089300, Manes.S090600, Manes.S091400, Manes.S092400, Manes.S094200, Manes.S096700, Manes.S107800,
Manes.S108200, Manes.S108300, Manes.S111100, Manes.S111600
